Reactions with no subsystem in Bacteroides uniformis ERR2230119
Subsystem of AGORA2 Bacteroides uniformis ERR2230119, a genome-scale metabolic model of Bacteroides uniformis ERR2230119, version 2.01. It holds 12 reactions and 3 genes.

1. ATP synthase (four protons for one ATP), periplasmatic
   ADP [cytosol] + 4 H+ [periplasm] + phosphate [cytosol] => ATP [cytosol] + H2O [cytosol] + 3 H+ [cytosol]

2. cytochrome oxidase bd (ubiquinol-8: 2 protons), periplasmatic
   2 H+ [cytosol] + 0.5 O2 [cytosol] + Ubiquinol-8 [cytosol] => H2O [cytosol] + 2 H+ [periplasm] + Ubiquinone-8 [cytosol]

3. hydrogen:ferredoxin oxidoreductase, EC 1.12.7.2
   Reduced ferredoxin => Oxidized ferredoxin + Hydrogen  (cytosol)

4. hydrogenase (ubiquinone-8: 2 protons), periplasmatic
   Hydrogen [cytosol] + 2 H+ [cytosol] + Ubiquinone-8 [cytosol] => 2 H+ [periplasm] + Ubiquinol-8 [cytosol]

5. NADH dehydrogenase (ubiquinone-8 ), EC 1.6.5.3
   H+ + NADH + Ubiquinone-8 => NAD+ + Ubiquinol-8  (cytosol)
   Genes: ERR2230119.contigs.RAST.CDS.2014 or ERR2230119.contigs.RAST.CDS.3558

6. NADH dehydrogenase (ubiquinone-8 & 3.5 protons), periplasmatic
   4.5 H+ [cytosol] + NADH [cytosol] + Ubiquinone-8 [cytosol] => 3.5 H+ [periplasm] + NAD+ [cytosol] + Ubiquinol-8 [cytosol]

7. NADH dehydrogenase (demethylmenaquinone-8 & 0 protons), EC 1.6.5.3
   2-Demethylmenaquinone 8 + H+ + NADH => 2-Demethylmenaquinol 8 + NAD+  (cytosol)
   Genes: ERR2230119.contigs.RAST.CDS.3558 or ERR2230119.contigs.RAST.CDS.2014

8. Nitrate reductase (Ubiquinol-8), periplasmatic
   2 H+ [cytosol] + Nitrate [cytosol] + Ubiquinol-8 [cytosol] => H2O [cytosol] + 2 H+ [periplasm] + Nitrite [cytosol] + Ubiquinone-8 [cytosol]

9. Cytochrome c nitrite reductase, EC 1.7.2.2
   6 Ferricytochrome c + 2 H2O + Ammonium <=> 6 Ferrocytochrome C + 8 H+ + Nitrite  (cytosol)
   Genes: ERR2230119.contigs.RAST.CDS.3442

10. cytochrome oxidase bd (menaquinol-8: 2 protons), periplasmatic
   2 H+ [cytosol] + Menaquinol 8 [cytosol] + 0.5 O2 [cytosol] => H2O [cytosol] + 2 H+ [periplasm] + Menaquinone 8 [cytosol]

11. NADH dehydrogenase (menaquinone-8 & 0 protons), EC 1.6.5.3
   H+ + Menaquinone 8 + NADH => Menaquinol 8 + NAD+  (cytosol)
   Genes: ERR2230119.contigs.RAST.CDS.2014 or ERR2230119.contigs.RAST.CDS.3558

12. bio1
   0.0030965 10-Formyltetrahydrofolate + 0.0030965 2-Demethylmenaquinone 8 + 0.0030965 5-Methyltetrahydrofolate + 0.0030965 acyl carrier protein + 0.025011 Peptidoglycan polymer (n subunits) + 0.0030965 Adenosylcobalamin + 0.42793 L-alanine + 0.0030965 S-Adenosyl-L-methionine + 0.2467 L-arginine + 0.20083 L-asparagine + 0.20083 L-aspartate + 40.1102 ATP + 0.0030965 calcium(2+) + 0.0030965 Chloride + 0.010648 cardiolipin (tetraoctadecanoyl, n-C18:0) + 0.010648 cardiolipin (14-methyl-hexadecanoyl, anteiso-C17) + 0.010648 cardiolipin (15-methyl-hexadecanoyl, iso-C17) + 0.0030965 CoA + 0.0030965 Co2+ + 0.025011 core oligosaccharide lipid A + 0.084104 CTP + 0.0030965 Cu2+ + 0.076147 L-cysteine + 0.017205 dATP + 0.014838 dCTP + 0.014838 dGTP + DNA replication + 0.02504 dTDP-L-rhamnose + 0.017205 dTTP + 0.0030965 FAD + 0.0030965 Fe2+ + 0.0030965 Fe3+ + 0.21909 L-glutamine + 0.21909 L-glutamate + 0.50987 Glycine + 0.0030965 Reduced glutathione + 0.13541 GTP + 35.5403 H2O + 0.079264 L-histidine + 0.2418 L-isoleucine + 0.0030965 potassium + 0.02504 KDO(2)-lipid IV(A) with laurate + 0.37539 L-leucine + 0.28544 L-lysine + 0.1278 L-methionine + 0.0030965 magnesium + 0.0030965 Mn2+ + 0.0030965 Menaquinone 8 + 0.0030965 NAD+ + 0.0030965 NADP+ + 0.010648 phosphatidylethanolamine (dioctadecanoyl, n-C18:0) + 0.010648 Phosphatidylethanolamine (14-methyl-hexadecanoyl, anteiso-C17) + 0.010648 Phosphatidylethanolamine (15-methyl-hexadecanoyl, iso-C17) + 0.010648 Phosphatidylglycerol (dioctadecanoyl, n-C18:0) + 0.010648 Phosphatidylglycerol (14-methyl-hexadecanoyl, anteiso-C17) + 0.010648 Phosphatidylglycerol (15-methyl-hexadecanoyl, iso-C17) + 0.15452 L-phenylalanine + 0.0030965 Protoheme + 0.18435 L-proline + Protein biosynthesis + 0.0030965 Putrescine + 0.0030965 Pyridoxal 5-phosphate + 0.0030965 Ubiquinone-8 + 0.0030965 Riboflavin + RNA transcription + 0.17946 L-serine + 0.0030965 Siroheme + 0.0030965 sulfate + 0.0030965 Spermidine + 0.0030965 5,6,7,8-Tetrahydrofolate + 0.0030965 Thiamine diphosphate + 0.21107 L-threonine + 0.047202 L-tryptophan + 0.12068 L-tyrosine + 0.025011 Undecaprenyl diphosphate + 0.090832 UTP + 0.35223 L-valine + 0.0030965 Zinc => 0.025011 Peptidoglycan polymer (n-1 subunits) + 40 ADP + 0.0030965 apoprotein + Produced biomass + 0.0030965 Cobinamide + 0.0030965 5,6-Dimethylbenzimidazole + 40 H+ + 39.9969 phosphate + 0.4846 Diphosphate  (cytosol)